One subsystem of EMBL GEMs Planctopirus limnophila DSM 3776, a genome-scale metabolic model of Planctopirus limnophila DSM 3776: 12 reactions and 11 genes.
The model file names no subsystems; reactions are grouped by the subsystem or pathway that their identifiers have in BiGG, VMH, KEGG or MetaCyc, so a group may be only a fragment of its pathway.

- 2-Amino-4-hydroxy-6-(erythro-1,2,3-trihydroxypropyl)dihydropteridine triphosphate + 3 H2O => Dihydroneopterin + 2 H+ + 3 Phosphate in the cytosol. Alkaline phosphatase  Dihydroneopterin (EC 3.1.3.1), encoded by WP_013111405.1.
- Glycolaldehyde + H2O + NAD+ => Glycolate + 2 H+ + NADH in the cytosol. Glycolaldehyde dehydrogenase (EC 1.2.1.21), encoded by WP_013109738.1 or WP_013110129.1.
- ATP + 2 Amino 4 hydroxy 6 hydroxymethyl 7 8 dihydropteridine => AMP + H+ + 2 Amino 4 hydroxy 6 hydroxymethyl 7 8 dihydropteridine diphosphate in the cytosol. 2-amino-4-hydroxy-6-hydroxymethyldihydropteridine diphosphokinase, encoded by WP_081440200.1.
- 4-Aminobenzoate + 2 Amino 4 hydroxy 6 hydroxymethyl 7 8 dihydropteridine diphosphate => Dihydropteroate + Diphosphate in the cytosol. Dihydropteroate synthase (EC 2.5.1.15), encoded by WP_013110186.1 or WP_081440200.1.
- 5-Formyltetrahydrofolate + H+ => H2O + 5,10-Methenyltetrahydrofolate in the cytosol. Aminomethyltransferase (EC 2.1.2.10), encoded by WP_013110712.1.
- H2O + 5,10-Methenyltetrahydrofolate <=> 10-Formyltetrahydrofolate + H+ in the cytosol. Methenyltetrahydrofolate cyclohydrolase (EC 3.5.4.9), encoded by WP_013111680.1.
- 10-Formyltetrahydrofolate + H2O => Formate + H+ + 5,6,7,8-Tetrahydrofolate in the cytosol. Formyltetrahydrofolate deformylase (EC 3.5.1.10), encoded by WP_013108474.1.
- Glycine + NAD+ + 5,6,7,8-Tetrahydrofolate => CO2 + 5,10-Methylenetetrahydrofolate + NADH + Ammonium in the cytosol. Glycine Cleavage System (EC 2.1.2.10), encoded by WP_013111555.1.
- 5,10-Methylenetetrahydrofolate + NADP+ <=> 5,10-Methenyltetrahydrofolate + NADPH in the cytosol. Methylenetetrahydrofolate dehydrogenase (NADP) (EC 1.5.1.5), encoded by WP_013111680.1.
- H2O + 5,10-Methenyltetrahydrofolate => 5-Formyltetrahydrofolate + H+ in the cytosol. Tetrahydrofolate aminomethyltransferase (EC 2.1.2.10), no gene assigned.
- 5-Formyltetrahydrofolate + ATP => ADP + 5,10-Methenyltetrahydrofolate + Phosphate in the cytosol. 5 formethyltetrahydrofolate cyclo ligase (EC 6.3.3.2), encoded by WP_013109511.1.
- 2 H+ + 5,10-Methylenetetrahydrofolate + NADPH => 5-Methyltetrahydrofolate + NADP+ in the cytosol. 5 10 methylenetetrahydrofolatereductase  NADPH (EC 1.5.1.20), encoded by WP_013112238.1.

Genes: WP_013111405.1, WP_013110186.1, WP_081440200.1, WP_013110712.1, WP_013109511.1, WP_013108474.1, WP_013109738.1, WP_013110129.1, WP_013111555.1, WP_013111680.1, WP_013112238.1

Subsystem: Folate Metabolism